# LOC106307119 targets

Organism: Brassica oleracea
Source: PlantRegMap
Method: promoter motif matches that lie in conserved elements or pass the FunTFBS conservation filter

Targets with a functional binding site (FunTFBS) (25):
LOC106296121, LOC106296528, LOC106297840, LOC106298606, LOC106300499, LOC106300563, LOC106305165, LOC106306631, LOC106317158, LOC106319412, LOC106325397, LOC106325742, LOC106326471, LOC106327357, LOC106328535, LOC106329256, LOC106329257, LOC106330895, LOC106333375, LOC106336674, LOC106340340, LOC106341106, LOC106341364, LOC106342368, LOC106343507

Targets with a motif in a conserved element (49):
LOC106292446, LOC106292465, LOC106292656, LOC106292801, LOC106294414, LOC106295945, LOC106297925, LOC106298989, LOC106299609, LOC106299949, LOC106304053, LOC106304330, LOC106304882, LOC106305111, LOC106307090, LOC106308040, LOC106308301, LOC106309170, LOC106310972, LOC106310984, LOC106311235, LOC106312234, LOC106312586, LOC106317937, LOC106318210,
LOC106319882, LOC106320189, LOC106320415, LOC106322798, LOC106323123, LOC106325458, LOC106325530, LOC106325549, LOC106327376, LOC106327893, LOC106328442, LOC106329070, LOC106331841, LOC106332439, LOC106333248, LOC106333778, LOC106339454, LOC106339833, LOC106340229, LOC106341028, LOC106341649, LOC106342137, LOC106342580, LOC106345011

Product: zinc-finger homeodomain protein 9
